MapMan bin: Phytohormone action > ethylene > biosynthesis
Species: Avicennia marina
Database: MapMan bin assignment (PLAZA 5.0)
Identifier: 11.5.1
Parent bin: Phytohormone action > ethylene
Child terms with annotated genes: Phytohormone action > ethylene > biosynthesis > 1-aminocyclopropane-1-carboxylate (ACC) synthase (2); Phytohormone action > ethylene > biosynthesis > 1-aminocyclopropane-1-carboxylate (ACC) oxidase (3); Phytohormone action > ethylene > biosynthesis > regulatory substrate adaptor of CUL3-BTB E3 ubiquitin ligase (ETO) (3)

Phytohormone action > ethylene > biosynthesis > 1-aminocyclopropane-1-carboxylate (ACC) synthase (2):
MSTRG.11957, MSTRG.13859

Phytohormone action > ethylene > biosynthesis > 1-aminocyclopropane-1-carboxylate (ACC) oxidase (3):
- MSTRG.14622
- MSTRG.19525
- MSTRG.7187

Phytohormone action > ethylene > biosynthesis > regulatory substrate adaptor of CUL3-BTB E3 ubiquitin ligase (ETO) (3):
- MSTRG.10203
- MSTRG.18265
- MSTRG.21528
